Thiamine biosynthesis in Desulfurivibrio alkaliphilus AHT 2

Genome GCF_000092205.1 (Thermodesulfobacteriota); 7 of 11 orthologous groups present.

- ThiC, 4-amino-2-methyl-5-hydroxymethylpyrimidine (HMP) synthase ThiC (COG0422; EC 4.1.99.17): DAAHT2_RS07925 (WP_013163773.1, 430 aa), DAAHT2_RS08145 (WP_013163818.1, 435 aa)
- ThiD, Hydroxymethylpyrimidine/phosphomethylpyrimidine kinase (COG0351; EC 2.7.1.49;EC 2.7.4.7): DAAHT2_RS08230 (WP_013163837.1, 274 aa)
- ThiS, Sulfur carrier protein ThiS (COG2104): DAAHT2_RS04425 (WP_013163106.1, 70 aa), DAAHT2_RS07265 (WP_013163646.1, 73 aa)
- ThiE, Thiamine monophosphate synthase (COG0352; EC 2.5.1.3): DAAHT2_RS08430 (WP_013163876.1, 214 aa)
- ThiG, Thiazole synthase ThiGH, ThiG subunit (COG2022; EC 2.8.1.10): DAAHT2_RS07260 (WP_013163645.1, 257 aa)
- ThiH, 2-iminoacetate synthase ThiH (COG1060; EC 4.1.99.19): DAAHT2_RS02895 (WP_013162803.1, 373 aa), DAAHT2_RS02900 (WP_013162804.1, 363 aa), DAAHT2_RS07255 (WP_013163644.1, 380 aa)
- ThiL, Thiamine monophosphate kinase (COG0611; EC 2.7.4.16): DAAHT2_RS07665 (WP_013163721.1, 341 aa)
Not found in this genome: ThiI (COG0301), ThiM (COG2145), ThiN (COG1564), ThiR (COG1992)
